Malonyl-CoA biosynthesis in Luteimonas terrae

Class: Lipid metabolism. Proteins placed by automatic annotation (unreviewed entries).

Sub-pathway: malonyl-CoA from acetyl-CoA
Step 1 of 1: biotin carboxylase (EC 6.3.4.14). Genes: accC (E2F49_08665, A0A4R5U9Y2)
  N(6)-biotinyl-L-lysyl-[protein] + hydrogencarbonate + ATP = N(6)-carboxybiotinyl-L-lysyl-[protein] + ADP + phosphate + H(+) [RHEA:13501]
Step 1 of 1: acetyl-CoA carboxytransferase (EC 2.1.3.15). Genes: accD (E2F49_01195, A0A4R5UBV9), accA (E2F49_05910, A0A4V3ANZ6)
  N(6)-carboxybiotinyl-L-lysyl-[protein] + acetyl-CoA = N(6)-biotinyl-L-lysyl-[protein] + malonyl-CoA [RHEA:54728]
